AGORA2 Yokenella regensburgei ATCC 43003: Nitrogen metabolism
Organism: Yokenella regensburgei ATCC 43003
4 reactions and 2 genes.

1. carbamate hydro-lyase (CBMTHL), EC 4.2.1.104
   Cyanate + H2O => Carbamate  (cytosol)
   Genes: g.23117.CDS.4353

2. carbamate hydro-lyase (CBMTHL2), EC 4.2.1.104
   Carbamate + 2 H+ <=> CO2 + Ammonium  (cytosol)
   Genes: g.23117.CDS.4353

3. nitric oxide dioxygenase (NODOx), EC 1.14.12.17
   NADH + 2 Nitric oxide + 2 O2 => H+ + NAD+ + 2 Nitrate  (cytosol)
   Genes: 1002368.3.4349_87.peg

4. nitric oxide dioxygenase (NODOy), EC 1.14.12.17
   NADPH + 2 Nitric oxide + 2 O2 => H+ + NADP+ + 2 Nitrate  (cytosol)
   Genes: 1002368.3.4349_87.peg